One subsystem of EMBL GEMs Rathayibacter toxicus WAC3373, a genome-scale metabolic model of Rathayibacter toxicus WAC3373: 3 reactions and 1 gene.
The model file names no subsystems; reactions are grouped by the subsystem or pathway that their identifiers have in BiGG, VMH, KEGG or MetaCyc, so a group may be only a fragment of its pathway.

1. Betaine-homocysteine S-methyltransferase, EC 2.1.1.5
   Glycine betaine + L-Homocysteine -> L-Methionine + N,N-Dimethylglycine  (cytosol)

2. DMGDH
   Flavin adenine dinucleotide oxidized + H2O + N,N-Dimethylglycine <-> Flavin adenine dinucleotide reduced + Formaldehyde + Sarcosine  (cytosol)

3. Glycine-cleavage complex, EC 1.4.4.2
   Glycine + H+ + Lipoylprotein -> CO2 + S Aminomethyldihydrolipoylprotein  (cytosol)
   Genes: gcvP [WP_042734210_1]

Subsystem: Glycine, serine and threonine metabolism